Organism: Elsinoe australis. Proteins placed by automatic annotation (unreviewed entries).

Member: thymidylate synthase (EC 2.1.1.45). Genes: B9Z65_1316 (A0A2P7YQ78)
  dUMP + (6R)-5,10-methylene-5,6,7,8-tetrahydrofolate = 7,8-dihydrofolate + dTMP [RHEA:12104]

Pathway: dTTP biosynthesis (pyrimidine metabolism) in Elsinoe australis.
